MapMan bin: Chromatin organisation > nucleosome remodeling > other chromatin remodeling activities > SSO1653-like group > chromatin remodeling factor (Mot1)
Species: Spirodela polyrhiza
Database: MapMan bin assignment (MapMan store resource 545)
Identifier: 12.4.8.2.2
Parent bin: Chromatin organisation > nucleosome remodeling > other chromatin remodeling activities > SSO1653-like group

Genes assigned to this bin (1):
- spipo30g0003600
